Arginine and proline metabolism in Candidatus Nanosynbacter featherlites
Subsystem of 2572088.3 (emmamglass/ProbioticsAndWomensHealth), a genome-scale metabolic model of Candidatus Nanosynbacter featherlites. It holds 7 reactions and 6 genes.
The model file names no subsystems; reactions are grouped by the subsystem or pathway that their identifiers have in BiGG, VMH, KEGG or MetaCyc, so a group may be only a fragment of its pathway.
Identifiers like sox:TM7x_03435 are KEGG genes, often of other species, which seem to stand in for this genome's matching genes.

1. Carbamoyl-phosphate:L-ornithine carbamoyltransferase (rxn28051_c), EC 2.1.3.3
   Ornithine + Carbamoylphosphate -> Citrulline + Phosphate + H+  (cytosol)
   Genes: sox:TM7x_03435

2. ARGININE-DEIMINASE-RXN (rxn33448_c), EC 3.5.3.6
   H2O + L-Arginine -> NH3 + Citrulline  (cytosol)
   Genes: sox:TM7x_03440

3. 4-Guanidinobutanamide amidohydrolase (rxn38142_c), EC 3.5.1.4
   4-Guanidinobutanamide + H2O -> 4-Guanidinobutanoate + NH3  (cytosol)
   Genes: lagg:B0E33_10030 or fbt:D770_25305

4. Creatinine iminohydrolase (rxn02090_c), EC 3.5.4.1, 3.5.4.21
   Creatinine + H2O + H+ <-> N-Methylhydantoin + NH3  (cytosol)
   Genes: hea:HL652_14505

5. Proline dehydrogenase (rxn09188_c), EC 1.5.99.8
   FAD + L-Proline <-> H+ + FADH2 + 1-Pyrroline-5-carboxylate  (cytosol)

6. L-Ornithine:2-oxo-acid aminotransferase (rxn00467_c), EC 2.6.1.13
   2-Oxoglutarate + Ornithine <-> L-Glutamate + L-Glutamate5-semialdehyde  (cytosol)

7. Amino-Acid N-Acetyltransferase (rxn33610_c), EC 2.3.1.1
   Acetyl-CoA + L-Glutamate -> N-Acetyl-L-glutamate + CoA + H+  (cytosol)
   Genes: arth:C3B78_10805